Acetyl-CoA biosynthesis in Sulfitobacter sediminilitoris

Class: Metabolic intermediate biosynthesis. Proteins placed by automatic annotation (unreviewed entries).

Sub-pathway: acetyl-CoA from acetate
Step 1 of 2: acetate kinase (EC 2.7.2.1). Genes: ackA (GV827_15425, A0A6P0CD34)
  acetate + ATP = acetyl phosphate + ADP [RHEA:11352]
